L-phenylalanine degradation in Planotetraspora thailandica

Class: Amino-acid degradation. Proteins placed by automatic annotation (unreviewed entries).

Other members. Genes: Pth03_68410 (A0A8J3Y0B7)
